Pathway: beta-Lactam resistance - Azospirillum ramasamyi
KEGG pathway azm01501
Organism: Azospirillum ramasamyi (Prokaryotes > Bacteria > Alphaproteobacteria > Azospirillum)
Derived from the reference map by orthology, which does not show that the pathway is active here.
Class: Human Diseases > Drug resistance: antimicrobial

[Interactions and regulation (reference wiring, genes placed by orthology)]
* UDPMurNAc(oyl-L-Ala-D-gamma-Glu-L-Lys-D-Ala-D-Ala) inhibits DM194_02205 [ampR].
* DM194_12670 [ompU]/DM194_12675 [ompU] activates beta-Lactam antibiotics.
* beta-Lactam antibiotics inhibits DM194_12510 [mrcA]/DM194_01355 [mrcA], mrdA, DM194_07675 [ftsI] and the complex of DM194_26375 [acrB]/DM194_12870 [acrB]/DM194_12825 [acrB] + DM194_26370 [acrA]/DM194_12820 [acrA]/DM194_12865 [acrA] + DM194_06035 [tolC].
* beta-Lactam antibiotics indirectly activates DM194_16645 [ampG] and DM194_22645 [oppB]/DM194_22640 [oppC]/DM194_22635 [oppF].
* DM194_22645 [oppB]/DM194_22640 [oppC]/DM194_22635 [oppF] indirectly activates DM194_13135 [nagZ].
* DM194_16645 [ampG] indirectly activates DM194_13135 [nagZ].
* DM194_13135 [nagZ] indirectly inhibits DM194_02205 [ampR].
* DM194_15760 [penP] inhibits beta-Lactam antibiotics.

[Genes]
* DM194_12670: porin [K08720]
* DM194_12675: porin [K08720]
* DM194_16645: MFS transporter [K08218]
* DM194_13135: beta-N-acetylhexosaminidase [K01207; EC 3.2.1.52]
* DM194_02205: LysR family transcriptional regulator [K17850]
* DM194_22645: peptide ABC transporter permease [K15581]
* DM194_22640: peptide ABC transporter permease [K15582]
* DM194_22635: ABC transporter [K10823, K15583]
* DM194_15760: class A beta-lactamase [K17836; EC 3.5.2.6]
* DM194_26370: efflux transporter periplasmic adaptor subunit [K03585]
* DM194_12820: efflux transporter periplasmic adaptor subunit [K03585]
* DM194_12865: efflux transporter periplasmic adaptor subunit [K03585]
* DM194_26375: hydrophobe/amphiphile efflux-1 family RND transporter [K18138]
* DM194_12870: multidrug transporter AcrB [K18138]
* DM194_12825: hydrophobe/amphiphile efflux-1 family RND transporter [K18138]
* DM194_06035: hypothetical protein [K12340]
* DM194_12510: carboxypeptidase [K05366; EC 2.4.99.28, 3.4.16.4]
* DM194_01355: penicillin-binding protein [K05366; EC 2.4.99.28, 3.4.16.4]
* mrdA (DM194_08150): penicillin-binding protein 2 [K05515; EC 3.4.16.4]
* DM194_07675: penicillin-binding protein 2 [K03587; EC 3.4.16.4]
